A KEGG organism pathway
Organism: Sellimonas caecigallum (Prokaryotes > Bacteria > Clostridia > Sellimonas)
Genes are placed on KEGG's reference pathway by orthology. The organism may not use every step.
Only part of this genome's gene assignments is listed here.

Genes:
ACI3DM_08230: DNA-directed RNA polymerase subunit alpha [K03040; EC 2.7.7.6]
ACI3DM_07635: DNA-directed RNA polymerase subunit beta [K03043; EC 2.7.7.6]
rpoC (ACI3DM_07640): DNA-directed RNA polymerase subunit beta' [K03046; EC 2.7.7.6]
rpoZ (ACI3DM_01430): DNA-directed RNA polymerase subunit omega [K03060; EC 2.7.7.6]

Name of this pathway: RNA polymerase - Sellimonas caecigallum
KEGG pathway scag03020
Class: Genetic Information Processing > Transcription
